Corynebacterium-Pseudopelargi (paromita98/RECONSTRUCTION-OF-GENOME-SCALE-METABOLIC-MODEL): D-sorbitol degradation I
Organism: Corynebacterium pseudopelargi
3 reactions.

reaction | equation | compartment | EC | gene rule | PMID
rxn00547_c0: ATP:D-fructose 6-phosphotransferase | ATP + D-Fructose -> H+ + ADP + D-fructose-6-phosphate | cytosol | 2.7.1.4 | - | -
rxn15081_c0: ATP:D-fructose 6-phosphotransferase | ATP + D-Fructose -> H+ + ADP + 6-O-phosphonato-beta-D-fructofuranose | cytosol | 2.7.1.4 | - | -
rxn15435_c0: ATP:D-fructose 6-phosphotransferase | ATP + FRUCTOSE -> H+ + ADP + 6-O-phosphonato-beta-D-fructofuranose | cytosol | 2.7.1.4 | - | -